N(7)-methylguanine-tRNA biosynthesis in Lacrimispora xylanisolvens

Class: tRNA modification. Proteins placed by automatic annotation (unreviewed entries).

Member: tRNA (guanine(46)-N(7))-methyltransferase (EC 2.1.1.33). Genes: trmB (BXY41_1269, A0A2S6HA50)
  guanosine(46) in tRNA + S-adenosyl-L-methionine = N(7)-methylguanosine(46) in tRNA + S-adenosyl-L-homocysteine [RHEA:42708]
